RNA polymerase - Mesotoga prima
KEGG pathway mpg03020
Organism: Mesotoga prima (Prokaryotes > Bacteria > Thermotogota > Mesotoga)
Genes are placed on KEGG's reference pathway by orthology. The organism may not use every step.
Class: Genetic Information Processing > Transcription

[Genes]
* Theba_0740: DNA-directed RNA polymerase, beta subunit [K03043; EC 2.7.7.6]
* Theba_1628: DNA-directed RNA polymerase, beta subunit/140 kD subunit [K03043; EC 2.7.7.6]
* Theba_0741: DNA-directed RNA polymerase, beta' subunit/160 kD subunit [K03046; EC 2.7.7.6]
* Theba_0705: DNA-directed RNA polymerase, alpha subunit [K03040; EC 2.7.7.6]
* Theba_0730: DNA-directed RNA polymerase, subunit K/omega [K03060; EC 2.7.7.6]
